Pathway: beta-Alanine metabolism - Methanochimaera problematica
KEGG pathway mefw00410
Organism: Methanochimaera problematica (Prokaryotes > Archaea > Methanobacteriota > Methanochimaera)
Genes are placed on KEGG's reference pathway by orthology. The organism may not use every step.
Only part of this genome's gene assignments is listed here.
Class: Metabolism > Metabolism of other amino acids

## Reactions
* beta-Alanine => D-4'-Phosphopantothenate. ATP + (R)-4-Phosphopantoate + beta-Alanine <=> AMP + Diphosphate + D-4'-Phosphopantothenate (R09379, EC 6.3.2.36). Catalysed by 4-phosphopantoate---beta-alanine ligase: F1737_06125.
* L-Aspartate => beta-Alanine. L-Aspartate <=> beta-Alanine + CO2 (R00489, EC 4.1.1.11). Catalysed by tyrosine decarboxylase / aspartate 1-decarboxylase: mfnA (F1737_09315).
